# Butanoate metabolism - Phocaeicola coprophilus
KEGG pathway pcop00650
Organism: Phocaeicola coprophilus (Prokaryotes > Bacteria > Bacteroidota > Phocaeicola)
Genes are placed on KEGG's reference pathway by orthology. The organism may not use every step.
Class: Metabolism > Carbohydrate metabolism

## Reactions
* Propan-2-ol <=> Acetone. Propan-2-ol + NAD+ <=> Acetone + NADH + H+ (R10703, EC 1.1.1.-). Catalysed by alcohol dehydrogenase: I6J50_04955.
* Succinate <=> Fumarate. Quinone + Succinate <=> Hydroquinone + Fumarate (R02164, EC 1.3.5.1). Catalysed by succinate dehydrogenase flavoprotein subunit: I6J50_14480; succinate dehydrogenase iron-sulfur subunit: I6J50_14475; succinate dehydrogenase cytochrome b subunit: I6J50_14485.
* Pyruvate => Acetyl-CoA. Acetyl-CoA + Formate <=> CoA + Pyruvate (R00212, EC 2.3.1.54). Catalysed by formate C-acetyltransferase: pflB (I6J50_08195).
* Pyruvate => (S)-2-Acetolactate. (S)-2-Acetolactate + CO2 <=> 2 Pyruvate (R00226, EC 2.2.1.6). Catalysed by acetolactate synthase I/II/III large subunit: ilvB (I6J50_03895); acetolactate synthase I/III small subunit: ilvN (I6J50_03900).
* Pyruvate => Acetyl-CoA. 2 Reduced ferredoxin + Acetyl-CoA + CO2 + 2 H+ <=> 2 Oxidized ferredoxin + Pyruvate + CoA (R01196, EC 1.2.7.1, 1.2.7.11). Catalysed by 2-oxoglutarate/2-oxoacid ferredoxin oxidoreductase subunit alpha: I6J50_03195, I6J50_14380; 2-oxoglutarate/2-oxoacid ferredoxin oxidoreductase subunit beta: I6J50_03185, I6J50_14375; pyruvate-ferredoxin/flavodoxin oxidoreductase: nifJ (I6J50_09650).
* Butanoyl-CoA <=> Butanoylphosphate. Butanoyl-CoA + Orthophosphate <=> CoA + Butanoylphosphate (R01174, EC 2.3.1.19). Catalysed by phosphate butyryltransferase: I6J50_13665.
* Butanoic acid <=> Butanoylphosphate. ATP + Butanoic acid <=> ADP + Butanoylphosphate (R01688, EC 2.7.2.7). Catalysed by butyrate kinase: buk (I6J50_13660).
* Glutaconyl-1-CoA => Crotonoyl-CoA. Glutaconyl-1-CoA <=> Crotonoyl-CoA + CO2 (R03028, EC 1.3.8.6, 7.2.4.5). Catalysed by carboxybiotin decarboxylase: I6J50_10180, I6J50_11595; glutaconyl-CoA/methylmalonyl-CoA decarboxylase subunit gamma: I6J50_10185.
